Phospholipid metabolism in Sphaeramia orbicularis

Class: Lipid metabolism. Proteins placed by automatic annotation (unreviewed entries).

Member: phosphatidate phosphatase (EC 3.1.3.4); diacylglycerol diphosphate phosphatase (EC 3.6.1.75); 2-lysophosphatidate phosphatase (EC 3.1.3.106). Genes: LOC115425341 (A0A672Z7E4)
  a 1,2-diacyl-sn-glycero-3-phosphate + H2O = a 1,2-diacyl-sn-glycerol + phosphate [RHEA:27429]
  an N-acylsphing-4-enine 1-phosphate + H2O = an N-acylsphing-4-enine + phosphate [RHEA:33743]
  N-(9Z-octadecenoyl)-ethanolamine phosphate + H2O = N-(9Z-octadecenoyl) ethanolamine + phosphate [RHEA:62160]
  (9Z)-octadecenoyl-sn-glycero-3-phosphate + H2O = (9Z-octadecenoyl)-glycerol + phosphate [RHEA:50884]
  1,2-di-(9Z-octadecenoyl)-sn-glycero-3-phosphate + H2O = 1,2-di-(9Z-octadecenoyl)-sn-glycerol + phosphate [RHEA:43244]
  N-(octanoyl)-sphing-4-enine-1-phosphate + H2O = N-octanoylsphing-4-enine + phosphate [RHEA:62040]
  1,2-dihexadecanoyl-sn-glycero-3-phosphate + H2O = 1,2-dihexadecanoyl-sn-glycerol + phosphate [RHEA:43236]
  sphing-4-enine 1-phosphate + H2O = sphing-4-enine + phosphate [RHEA:27518]
  a monoacyl-sn-glycero-3-phosphate + H2O = a monoacylglycerol + phosphate [RHEA:46736]
  a 1,2-diacyl-sn-glycerol 3-diphosphate + H2O = a 1,2-diacyl-sn-glycero-3-phosphate + phosphate + H(+) [RHEA:27449]
  1-(9Z-octadecenoyl)-sn-glycero-3-phosphate + H2O = 1-(9Z-octadecenoyl)-sn-glycerol + phosphate [RHEA:39835]
  a 1-acyl-sn-glycero-3-phosphate + H2O = a 1-acyl-sn-glycerol + phosphate [RHEA:33155]
  1-hexadecanoyl-2-(9Z-octadecenoyl)-sn-glycero-3-phosphate + H2O = 1-hexadecanoyl-2-(9Z-octadecenoyl)-sn-glycerol + phosphate [RHEA:41255]
Member: phosphatidate phosphatase (EC 3.1.3.4); diacylglycerol diphosphate phosphatase (EC 3.6.1.75); 2-lysophosphatidate phosphatase (EC 3.1.3.106). Genes: plpp1a (A0A673C7S0)
  a 1,2-diacyl-sn-glycero-3-phosphate + H2O = a 1,2-diacyl-sn-glycerol + phosphate [RHEA:27429]
  N-(octanoyl)-sphing-4-enine-1-phosphate + H2O = N-octanoylsphing-4-enine + phosphate [RHEA:62040]
  an N-acylsphing-4-enine 1-phosphate + H2O = an N-acylsphing-4-enine + phosphate [RHEA:33743]
  1,2-dihexadecanoyl-sn-glycero-3-phosphate + H2O = 1,2-dihexadecanoyl-sn-glycerol + phosphate [RHEA:43236]
  1,2-di-(9Z-octadecenoyl)-sn-glycero-3-phosphate + H2O = 1,2-di-(9Z-octadecenoyl)-sn-glycerol + phosphate [RHEA:43244]
  N-(9Z-octadecenoyl)-ethanolamine phosphate + H2O = N-(9Z-octadecenoyl) ethanolamine + phosphate [RHEA:62160]
  a monoacyl-sn-glycero-3-phosphate + H2O = a monoacylglycerol + phosphate [RHEA:46736]
  (9Z)-octadecenoyl-sn-glycero-3-phosphate + H2O = (9Z-octadecenoyl)-glycerol + phosphate [RHEA:50884]
  sphing-4-enine 1-phosphate + H2O = sphing-4-enine + phosphate [RHEA:27518]
  1-(9Z-octadecenoyl)-sn-glycero-3-phosphate + H2O = 1-(9Z-octadecenoyl)-sn-glycerol + phosphate [RHEA:39835]
  a 1,2-diacyl-sn-glycerol 3-diphosphate + H2O = a 1,2-diacyl-sn-glycero-3-phosphate + phosphate + H(+) [RHEA:27449]
  1-hexadecanoyl-2-(9Z-octadecenoyl)-sn-glycero-3-phosphate + H2O = 1-hexadecanoyl-2-(9Z-octadecenoyl)-sn-glycerol + phosphate [RHEA:41255]
  a 1-acyl-sn-glycero-3-phosphate + H2O = a 1-acyl-sn-glycerol + phosphate [RHEA:33155]
Member: phosphatidate phosphatase (EC 3.1.3.4); diacylglycerol diphosphate phosphatase (EC 3.6.1.75); 2-lysophosphatidate phosphatase (EC 3.1.3.106). Genes: plpp1a (A0A673C9U3)
  a 1,2-diacyl-sn-glycero-3-phosphate + H2O = a 1,2-diacyl-sn-glycerol + phosphate [RHEA:27429]
  N-(octanoyl)-sphing-4-enine-1-phosphate + H2O = N-octanoylsphing-4-enine + phosphate [RHEA:62040]
  N-(9Z-octadecenoyl)-ethanolamine phosphate + H2O = N-(9Z-octadecenoyl) ethanolamine + phosphate [RHEA:62160]
  (9Z)-octadecenoyl-sn-glycero-3-phosphate + H2O = (9Z-octadecenoyl)-glycerol + phosphate [RHEA:50884]
  1,2-di-(9Z-octadecenoyl)-sn-glycero-3-phosphate + H2O = 1,2-di-(9Z-octadecenoyl)-sn-glycerol + phosphate [RHEA:43244]
  a monoacyl-sn-glycero-3-phosphate + H2O = a monoacylglycerol + phosphate [RHEA:46736]
  1,2-dihexadecanoyl-sn-glycero-3-phosphate + H2O = 1,2-dihexadecanoyl-sn-glycerol + phosphate [RHEA:43236]
  an N-acylsphing-4-enine 1-phosphate + H2O = an N-acylsphing-4-enine + phosphate [RHEA:33743]
  sphing-4-enine 1-phosphate + H2O = sphing-4-enine + phosphate [RHEA:27518]
  a 1,2-diacyl-sn-glycerol 3-diphosphate + H2O = a 1,2-diacyl-sn-glycero-3-phosphate + phosphate + H(+) [RHEA:27449]
  1-(9Z-octadecenoyl)-sn-glycero-3-phosphate + H2O = 1-(9Z-octadecenoyl)-sn-glycerol + phosphate [RHEA:39835]
  1-hexadecanoyl-2-(9Z-octadecenoyl)-sn-glycero-3-phosphate + H2O = 1-hexadecanoyl-2-(9Z-octadecenoyl)-sn-glycerol + phosphate [RHEA:41255]
  a 1-acyl-sn-glycero-3-phosphate + H2O = a 1-acyl-sn-glycerol + phosphate [RHEA:33155]
Other members. Genes: ENSSORG00005004140.1 (A0A672YRL4), lpcat1 (A0A673AA15), lpcat2 (A0A673B3Y3), lpcat4 (A0A673BSJ2), plpp5 (A0A673CDL3), LOC115435527 (A0A673CS41)
